Vitamins and Cofactor Biosynthesis in Gordonia shandongensis DSM 45094
Subsystem of EMBL GEMs Gordonia shandongensis DSM 45094, a genome-scale metabolic model of Gordonia shandongensis DSM 45094. It holds 6 reactions and 4 genes.
The model file names no subsystems; reactions are grouped by the subsystem or pathway that their identifiers have in BiGG, VMH, KEGG or MetaCyc, so a group may be only a fragment of its pathway.

reaction | equation | compartment | EC | gene rule | PMID
ACPS: Acyl Carrier Protein Synthase | CoA + H2O => 2 H+ + Pantetheine 4'-phosphate + Adenosine 3',5'-bisphosphate | cytosol | 3.6.1.- | WP_026919773.1 | -
HMPK2: Hydroxymethylpyrimidine kinase (CTP) | 4-Amino-5-hydroxymethyl-2-methylpyrimidine + CTP => 4-Amino-2-methyl-5-phosphomethylpyrimidine + CDP + H+ | cytosol | - | WP_026919135.1 | -
HMPK3: Hydroxymethylpyrimidine kinase (UTP) | 4-Amino-5-hydroxymethyl-2-methylpyrimidine + UTP => 4-Amino-2-methyl-5-phosphomethylpyrimidine + H+ + UDP | cytosol | - | WP_026919135.1 | -
HMPK4: Hydroxymethylpyrimidine kinase (GTP) | 4-Amino-5-hydroxymethyl-2-methylpyrimidine + GTP => 4-Amino-2-methyl-5-phosphomethylpyrimidine + GDP + H+ | cytosol | - | WP_026919135.1 | -
MECDPDH4: 2C-methyl-D-erythritol 2,4 cyclodiphosphate dehydratase | 2-C-methyl-D-erythritol 2,4-cyclodiphosphate + H+ + Ferredoxin (reduced form 4:2) => 1-hydroxy-2-methyl-2-(E)-butenyl 4-diphosphate + H2O + Ferredoxin (oxidized form 4:2) | cytosol | - | WP_035718781.1 | -
PPNCL: Phosphopantothenate-cysteine ligase | D-4'-Phosphopantothenate + CTP + L-Cysteine => N-((R)-4-Phosphopantothenoyl)-L-cysteine + CDP + H+ + Phosphate | cytosol | 6.3.2.5 | WP_026917848.1 | -

Genes: WP_026919773.1, WP_026919135.1, WP_035718781.1, WP_026917848.1